Pathway: Pyruvate metabolism - Moraxella cuniculi
KEGG pathway mcun00620
Organism: Moraxella cuniculi (Prokaryotes > Bacteria > other Gammaproteobacteria > Moraxella)
The steps and any description are KEGG's general ones. This genome's genes are matched to them by orthology.
Class: Metabolism > Carbohydrate metabolism

[Pyruvate oxidation, pyruvate => acetyl-CoA (module M00307, complete in this genome)]
1. Pyruvate + Thiamin diphosphate => 2-(alpha-Hydroxyethyl)thiamine diphosphate. Pyruvate + Thiamin diphosphate <=> 2-(alpha-Hydroxyethyl)thiamine diphosphate + CO2 (R00014, EC 1.2.4.1). Catalysed by pyruvate dehydrogenase E1 component: aceE (NCTC10297_01603).
2. 2-(alpha-Hydroxyethyl)thiamine diphosphate + Enzyme N6-(lipoyl)lysine <=> [Dihydrolipoyllysine-residue acetyltransferase] S-acetyldihydrolipoyllysine + Thiamin diphosphate (R03270, EC 1.2.4.1). Catalysed by pyruvate dehydrogenase E1 component: aceE.
3. [Dihydrolipoyllysine-residue acetyltransferase] S-acetyldihydrolipoyllysine <=> Acetyl-CoA + Enzyme N6-(dihydrolipoyl)lysine. Acetyl-CoA + Enzyme N6-(dihydrolipoyl)lysine <=> CoA + [Dihydrolipoyllysine-residue acetyltransferase] S-acetyldihydrolipoyllysine (R02569, EC 2.3.1.12). Catalysed by pyruvate dehydrogenase E2 component (dihydrolipoyllysine-residue acetyltransferase): aceF (NCTC10297_01602).
Alternative to steps 1-3: Pyruvate => Acetyl-CoA. Pyruvate + CoA + NAD+ <=> Acetyl-CoA + CO2 + NADH + H+ (R00209, EC 1.2.1.104). Catalysed by pyruvate dehydrogenase E1 component: aceE; dihydrolipoyl dehydrogenase: lpd (NCTC10297_00455); pyruvate dehydrogenase E2 component (dihydrolipoyllysine-residue acetyltransferase): aceF.
4. Enzyme N6-(dihydrolipoyl)lysine <=> Enzyme N6-(lipoyl)lysine. Enzyme N6-(dihydrolipoyl)lysine + NAD+ <=> Enzyme N6-(lipoyl)lysine + NADH + H+ (R07618, EC 1.8.1.4). Catalysed by dihydrolipoyl dehydrogenase: lpd.

[Phosphate acetyltransferase-acetate kinase pathway, acetyl-CoA => acetate (module M00579, complete in this genome)]
1. Acetyl-CoA <=> Acetyl phosphate. Acetyl-CoA + Orthophosphate <=> CoA + Acetyl phosphate (R00230, EC 2.3.1.8). Catalysed by phosphate acetyltransferase: pta (NCTC10297_01972).
2. Acetyl phosphate <=> Acetate. ATP + Acetate <=> ADP + Acetyl phosphate (R00315, EC 2.7.2.1). Catalysed by acetate kinase: ackA (NCTC10297_01973).

[Further reactions]
(S)-Malate <=> Pyruvate + CO2. (S)-Malate + NADP+ <=> Pyruvate + CO2 + NADPH + H+ (R00216, EC 1.1.1.40). Catalysed by malate dehydrogenase (oxaloacetate-decarboxylating)(NADP+): maeB (NCTC10297_02007).
Oxaloacetate <=> (S)-Malate. (S)-Malate + NAD+ <=> Oxaloacetate + NADH + H+ (R00342, EC 1.1.1.37). Catalysed by malate dehydrogenase: mdh (NCTC10297_00713).
Pyruvate <=> Phosphoenolpyruvate. ATP + Pyruvate + H2O <=> AMP + Phosphoenolpyruvate + Orthophosphate (R00199, EC 2.7.9.2). Catalysed by pyruvate, water dikinase: ppsA (NCTC10297_01162).
Acetyl-CoA => Acetoacetyl-CoA. 2 Acetyl-CoA <=> CoA + Acetoacetyl-CoA (R00238, EC 2.3.1.9). Catalysed by acetyl-CoA C-acetyltransferase: fadI (NCTC10297_01997).
Acetyl-CoA => (S)-Malate. (S)-Malate + CoA <=> Acetyl-CoA + H2O + Glyoxylate (R00472, EC 2.3.3.9). Catalysed by malate synthase: glcB (NCTC10297_00214).
Acetate <=> Acetyl-CoA. Succinyl-CoA + Acetate <=> Acetyl-CoA + Succinate (R10343, EC 2.8.3.18). Catalysed by succinyl-CoA:acetate CoA-transferase: scpC (NCTC10297_01333).
Acetyl-CoA => Malonyl-CoA. ATP + Acetyl-CoA + HCO3- <=> ADP + Orthophosphate + Malonyl-CoA (R00742, EC 6.4.1.2). Catalysed by acetyl-CoA carboxylase, biotin carboxylase subunit: accC (NCTC10297_01356); acetyl-CoA carboxylase carboxyl transferase subunit alpha: accA (NCTC10297_00207); acetyl-CoA carboxylase carboxyl transferase subunit beta: accD (NCTC10297_00747); acetyl-CoA carboxylase biotin carboxyl carrier protein: accB (NCTC10297_01357).
Acetyl-CoA => alpha-Isopropylmalate. alpha-Isopropylmalate + CoA <=> Acetyl-CoA + 3-Methyl-2-oxobutanoic acid + H2O (R01213, EC 2.3.3.13). Catalysed by 2-isopropylmalate synthase: leuA (NCTC10297_01471).
Oxaloacetate <=> Phosphoenolpyruvate. GTP + Oxaloacetate <=> GDP + Phosphoenolpyruvate + CO2 (R00431, EC 4.1.1.32). Catalysed by phosphoenolpyruvate carboxykinase (GTP): pckG (NCTC10297_01215).
Oxaloacetate <=> Phosphoenolpyruvate. ITP + Oxaloacetate <=> IDP + Phosphoenolpyruvate + CO2 (R00726, EC 4.1.1.32). Catalysed by phosphoenolpyruvate carboxykinase (GTP): pckG.
(S)-Malate <=> Fumarate. (S)-Malate <=> Fumarate + H2O (R01082, EC 4.2.1.2). Catalysed by fumarate hydratase, class I: fumB (NCTC10297_00660); fumarate hydratase, class II: fumC (NCTC10297_01265).
(S)-Malate <=> Oxaloacetate. (S)-Malate + FAD <=> Oxaloacetate + FADH2 (R01257, EC 1.1.5.4). Catalysed by malate dehydrogenase (quinone): mqo (NCTC10297_01985).
(S)-Lactate => Pyruvate. (S)-Lactate + 2 Ferricytochrome c <=> Pyruvate + 2 Ferrocytochrome c + 2 H+ (R00196, EC 1.1.2.3). Catalysed by L-lactate dehydrogenase (cytochrome): lldD (NCTC10297_01561).
Acetaldehyde <=> Acetate. Acetaldehyde + NADP+ + H2O <=> Acetate + NADPH + H+ (R00711, EC 1.2.1.-). Catalysed by aldehyde dehydrogenase: aldB (NCTC10297_01104).
(R)-S-Lactoylglutathione => (R)-Lactate. (R)-S-Lactoylglutathione + H2O <=> Glutathione + (R)-Lactate (R01736, EC 3.1.2.6). Catalysed by hydroxyacylglutathione hydrolase: gloB (NCTC10297_01477).
(R)-S-Lactoylglutathione <=> Methylglyoxal. (R)-S-Lactoylglutathione <=> Glutathione + Methylglyoxal (R02530, EC 4.4.1.5). Catalysed by lactoylglutathione lyase: gloA (NCTC10297_00732).

[Modules complete in this genome]
Phosphate acetyltransferase-acetate kinase pathway, acetyl-CoA => acetate (M00579)
Pyruvate oxidation, pyruvate => acetyl-CoA (M00307)
